Pyruvate metabolism in Alkaliphilus transvaalensis ATCC 700919
Subsystem of AGORA2 Alkaliphilus transvaalensis ATCC 700919, a genome-scale metabolic model of Alkaliphilus transvaalensis ATCC 700919, version 2.01. It holds 11 reactions and 15 genes.

1. acetate kinase (ACKr), EC 2.7.2.1
   Acetate + ATP ⇌ Acetyl phosphate + ADP  (cytosol)
   Genes: T335_RS0101485

2. alcohol dehydrogenase (glycerol) (ALCD19), EC 1.1.1.1
   D-Glyceraldehyde + H+ + NADH ⇌ Glycerol + NAD+  (cytosol)
   Genes: T335_RS0104565

3. L-Lactate dehydrogenase, irreversible (L_LACD)
   2 Ferricytochrome c + L-lactate → 2 Ferrocytochrome C + 2 H+ + Pyruvate  (cytosol)
   Genes: T335_RS0105265

4. pyruvate formate lyase (PFL), EC 2.3.1.54
   CoA + Pyruvate → Acetyl-CoA + Formate  (cytosol)
   Genes: T335_RS0113325 or T335_RS0113330

5. Acetyl-CoA:carbon-dioxide ligase (ADP-forming) (ACCOACL), EC 6.4.1.2
   Acetyl-CoA + Carboxybiotin-carboxyl-carrier protein → Holocarboxylase (biotin covalent bound to Lys residue of apoC) + Malonyl-CoA  (cytosol)
   Genes: T335_RS0107470 and T335_RS0107470

6. Pyruvate-flavodoxin oxidoreductase (EC 1.2.7.-) (POR4), EC 1.2.7.1
   Acetyl-CoA + CO2 + Reduced ferredoxin ⇌ CoA + Oxidized ferredoxin + H+ + Pyruvate  (cytosol)
   Genes: T335_RS20960 or T335_RS0115175 or T335_RS0115175 or T335_RS20960 or (T335_RS0106905 or T335_RS0116435)

7. L-Lactate dehydrogenase (ubiquinone) (L_LACD2), EC 1.1.2.3
   L-lactate + Ubiquinone-8 → Pyruvate + Ubiquinol-8  (cytosol)
   Genes: T335_RS0105265

8. L-Lactate dehydrogenase (menaquinone) (L_LACD3), EC 1.1.2.3
   L-lactate + Menaquinone 8 → Menaquinol 8 + Pyruvate  (cytosol)
   Genes: T335_RS0105265

9. Malic Enzyme (NADP) (ME2), EC 1.1.1.40
   L-malate + NADP+ → CO2 + NADPH + Pyruvate  (cytosol)
   Genes: T335_RS0116260 or T335_RS0116990 or T335_RS0110710

10. Methylglyoxal Synthase (MGSA), EC 4.2.3.3
   Dihydroxyacetone phosphate → methylglyoxal + phosphate  (cytosol)
   Genes: T335_RS0101415

11. Lactoylglutathione Lyase (LGTHL), EC 4.4.1.5
   Reduced glutathione + methylglyoxal → (R)-S-lactoylglutathionate(1-)  (cytosol)
   Genes: T335_RS0116140

Genes: T335_RS0107470, T335_RS0101485, T335_RS0104565, T335_RS0116140, T335_RS0105265, T335_RS0116260, T335_RS0116990, T335_RS0110710, T335_RS0101415, T335_RS0113325, T335_RS0113330, T335_RS20960, T335_RS0115175, T335_RS0106905, T335_RS0116435